Pathway: Glycosylphosphatidylinositol (GPI)-anchor biosynthesis - Sorex araneus (European shrew)
KEGG pathway sara00563
Organism: Sorex araneus (European shrew) (Eukaryotes > Animals > Mammals > Eulipotyphla)
Genes are placed on KEGG's reference pathway by orthology. The organism may not use every step.
Class: Metabolism > Glycan biosynthesis and metabolism

GPI-anchor biosynthesis, core oligosaccharide (module M00065, complete in this genome)
Step 1: 1-Phosphatidyl-D-myo-inositol => (GlcNAc)1 (Ino-P)1. UDP-N-acetyl-D-glucosamine + 1-Phosphatidyl-D-myo-inositol <=> UDP + G00143 (R05916, EC 2.4.1.198). Catalysed by phosphatidylinositol N-acetylglucosaminyltransferase subunit A: PIGA (101537387); phosphatidylinositol N-acetylglucosaminyltransferase subunit H: PIGH (101552108); phosphatidylinositol N-acetylglucosaminyltransferase subunit C: PIGC (101554675); phosphatidylinositol N-acetylglucosaminyltransferase subunit Q: PIGQ (101551279); phosphatidylinositol N-acetylglucosaminyltransferase subunit P: PIGP (101539532); dolichol phosphate-mannose biosynthesis regulatory protein: DPM2 (101549395); phosphatidylinositol N-acetylglucosaminyltransferase subunit Y: PIGY (101537752).
Step 2: (GlcNAc)1 (Ino-P)1 => (GlcN)1 (Ino-P)1. G00143 + H2O <=> G00144 + Acetate (R05917, EC 3.5.1.89). Catalysed by N-acetylglucosaminylphosphatidylinositol deacetylase: PIGL (101554683).
Step 3: (GlcN)1 (Ino-P)1 => (GlcN)1 (Ino(acyl)-P)1. G00144 + Palmitoyl-CoA <=> G00145 + CoA (R05918, EC 2.3.-.-). Catalysed by glucosaminylphosphatidylinositol acyltransferase: PIGW (101551385).
Step 4: (GlcN)1 (Ino(acyl)-P)1 => (GlcN)1 (Ino(acyl)-P)1 (Man)1. Dolichyl phosphate D-mannose + G00145 <=> Dolichyl phosphate + G00146 (R05919, EC 2.4.1.-). Catalysed by GPI mannosyltransferase 1 subunit M: PIGM (101541459); GPI mannosyltransferase 1 subunit X: PIGX (101557942).
Step 5: (GlcN)1 (Ino(acyl)-P)1 (Man)1 <=> (GlcN)1 (Ino(acyl)-P)1 (Man)2. G00146 + Dolichyl phosphate D-mannose <=> G13128 + Dolichyl phosphate (R12350, EC 2.4.1.-). Catalysed by GPI mannosyltransferase 2: PIGV (101557044).
Step 6: (GlcN)1 (Ino(acyl)-P)1 (Man)2 <=> (GlcN)1 (Ino(acyl)-P)1 (Man)2 (EtN)1 (P)1. G13128 + Phosphatidylethanolamine <=> G00148 + 1,2-Diacyl-sn-glycerol (R12351, EC 2.7.-.-). Catalysed by GPI ethanolamine phosphate transferase 1: PIGN (101547377).
Step 7: (GlcN)1 (Ino(acyl)-P)1 (Man)2 (EtN)1 (P)1 => (GlcN)1 (Ino(acyl)-P)1 (Man)3 (EtN)1 (P)1. Dolichyl phosphate D-mannose + G00148 <=> Dolichyl phosphate + G00149 (R05922, EC 2.4.1.-). Catalysed by GPI mannosyltransferase 3: PIGB (101540272).
Step 8: (GlcN)1 (Ino(acyl)-P)1 (Man)3 (EtN)1 (P)1 => (GlcN)1 (Ino(acyl)-P)1 (Man)3 (EtN)2 (P)2. Phosphatidylethanolamine + G00149 <=> 1,2-Diacyl-sn-glycerol + G13044 (R08107, EC 2.7.-.-). Catalysed by GPI ethanolamine phosphate transferase 2/3 subunit F: PIGF (101542511); GPI ethanolamine phosphate transferase 3 subunit O: 101538066, PIGO (101548620).
Step 9: (GlcN)1 (Ino(acyl)-P)1 (Man)3 (EtN)2 (P)2 => (GlcN)1 (Ino(acyl)-P)1 (Man)3 (EtN)3 (P)3. Phosphatidylethanolamine + G13044 <=> 1,2-Diacyl-sn-glycerol + G13152 (R12702, EC 2.7.-.-). Catalysed by GPI ethanolamine phosphate transferase 2/3 subunit F: PIGF; ethanolamine phosphate transferase 2 subunit G: PIGG (101545971).

GPI-anchor remodeling (module M00983, complete in this genome)
Step 1: C22970 => C22971. C22970 + H2O <=> C22971 + Hexadecanoic acid (R13398, EC 3.-.-.-). Catalysed by GPI inositol-deacylase: PGAP1 (101537882).
Step 2: C22971 => C22963. C22971 + H2O <=> C22963 + Ethanolamine phosphate (R13399, EC 3.1.-.-). Catalysed by ethanolamine phosphate phosphodiesterase: MPPE1 (101545342).
Step 3: C22963 => C22964. C22963 + H2O <=> C22964 + Unsaturated fatty acid (R13394, EC 3.1.1.-). Catalysed by post-GPI attachment to proteins factor 3: PGAP3 (101548041).
Step 4: C22964 => C22965. C22964 + Stearoyl-CoA <=> C22965 + CoA (R13396, EC 2.3.1.-). Catalysed by post-GPI attachment to proteins factor 2: PGAP2 (101548700).

Further reactions
(GlcN)1 (Ino-P)1 => 6-(alpha-D-glucosaminyl)-1D-myo-inositol. G00144 + H2O <=> 6-(alpha-D-glucosaminyl)-1D-myo-inositol + Phosphatidate (R06623, EC 3.1.4.50). Catalysed by glycosylphosphatidylinositol phospholipase D: GPLD1 (101538377).
Dolichyl phosphate D-mannose + (GlcN)1 (Ino(acyl)-P)1 (Man)3 (EtN)1 (P)1 => (GlcN)1 (Ino(acyl)-P)1 (Man)4 (EtN)1 (P)1. Dolichyl phosphate D-mannose + G00149 <=> Dolichyl phosphate + G00140 (R07129, EC 2.4.1.-). Catalysed by GPI mannosyltransferase 4: PIGZ (101558215).
(GlcN)1 (Ino(acyl)-P)1 (Man)4 (EtN)1 (P)1 + Phosphatidylethanolamine => (GlcN)1 (Ino(acyl)-P)1 (Man)4 (EtN)2 (P)2. Phosphatidylethanolamine + G00140 <=> 1,2-Diacyl-sn-glycerol + G00141 (R05923, EC 2.7.-.-). Catalysed by GPI ethanolamine phosphate transferase 2/3 subunit F: PIGF; GPI ethanolamine phosphate transferase 3 subunit O: 101538066, PIGO.
(GlcN)1 (Ino(acyl)-P)1 (Man)4 (EtN)2 (P)2 + Phosphatidylethanolamine => (GlcN)1 (Ino(acyl)-P)1 (Man)4 (EtN)3 (P)3. Phosphatidylethanolamine + G00141 <=> 1,2-Diacyl-sn-glycerol + G00151 (R05924, EC 2.7.-.-). Catalysed by GPI ethanolamine phosphate transferase 2/3 subunit F: PIGF; ethanolamine phosphate transferase 2 subunit G: PIGG.
C22972 => Hexadecanoic acid + C22966. C22972 + H2O <=> C22966 + Hexadecanoic acid (R12687, EC 3.-.-.-). Catalysed by GPI inositol-deacylase: PGAP1.
C22966 => C22967. C22966 + H2O <=> C22967 + Unsaturated fatty acid (R13395, EC 3.1.1.-). Catalysed by post-GPI attachment to proteins factor 3: PGAP3.
(GlcN)1 (Man)3 (EtN)2 (P)2 (protein)1 (Ino-P)1 => (GalNAc)1 (GlcN)1 (Man)3 (EtN)2 (P)2 (protein)1 (Ino-P)1. UDP-N-acetyl-D-galactosamine + G13046 <=> UDP + G13350 (R13390). Catalysed by post-GPI attachment to proteins factor 4: PGAP4 (101541210).
(GalNAc)1 (GlcN)1 (Man)3 (EtN)2 (P)2 (protein)1 (Ino-P)1 => (Gal)1 (GalNAc)1 (GlcN)1 (Man)3 (EtN)2 (P)2 (protein)1 (Ino-P)1. UDP-D-galactose + G13350 <=> UDP + G13351 (R13391, EC 2.4.1.62). Catalysed by ganglioside galactosyltransferase: B3GALT4 (101557558).

Other genes on the map
GPAA1 (101554959): GPI-anchor transamidase subunit GAA1 [K05289]
PIGK (101556143): GPI-anchor transamidase subunit K [K05290]
PIGS (101547222): GPI-anchor transamidase subunit S [K05291]
PIGT (101554710): GPI-anchor transamidase subunit T [K05292]
PIGU (101548503): GPI-anchor transamidase subunit U [K05293]

Modules complete in this genome
GPI-anchor biosynthesis, core oligosaccharide (M00065)
GPI-anchor remodeling (M00983)
